# DNA damage response > DNA repair polymerase activities > DNA polymerase eta (POLH)

Organism: Arabidopsis thaliana
Source: MapMan bin assignment (Mercator4 X4, Ensembl Plants 39)

Genes assigned to this bin (1):
- POLH (Y-family DNA polymerase H)

Identifier: 14.4.1
Parent bin: DNA damage response > DNA repair polymerase activities
